Vesicle trafficking > retrograde trafficking > vesicle tethering > COG tethering complex > component COG4
Spirodela polyrhiza, MapMan bin assignment (MapMan store resource 545)

Identifier: 22.2.3.1.4
Parent bin: Vesicle trafficking > retrograde trafficking > vesicle tethering > COG tethering complex

Genes assigned to this bin (1):
- spipo16g0023200
